Organism: Oryza sativa Japonica Group
Source: MapMan bin assignment (MapMan store resource 541)

Genes assigned to this bin (1):
- p0c407|psbi_orysj

MapMan bin: Photosynthesis > photophosphorylation > photosystem II > PS-II complex > reaction center complex > component PsbI
Identifier: 1.1.1.2.1.6
Parent bin: Photosynthesis > photophosphorylation > photosystem II > PS-II complex > reaction center complex
